NRAMP3
Organism: Oryza sativa Japonica Group
Protein name: Metal transporter Nramp3

Ligands in cell-cell communication lists:
- Os07g0540600: listed by PlantPhoneDB; from orthologs
- Q0D5T6: listed by PlantPhoneDB; from orthologs
- Q0D5T7: listed by PlantPhoneDB; from orthologs